Organism: Pedobacter xixiisoli. Proteins placed by automatic annotation (unreviewed entries).

Sub-pathway: CMP-3-deoxy-D-manno-octulosonate from 3-deoxy-D-manno-octulosonate and CTP
Step 1 of 1: 3-deoxy-manno-octulosonate cytidylyltransferase (EC 2.7.7.38). Genes: kdsB (SAMN06297358_1072, A0A285ZUB5)
  3-deoxy-alpha-D-manno-oct-2-ulosonate + CTP = CMP-3-deoxy-beta-D-manno-octulosonate + diphosphate [RHEA:23448]

Pathway: CMP-3-deoxy-D-manno-octulosonate biosynthesis (nucleotide-sugar biosynthesis) in Pedobacter xixiisoli.
